Organism: Pasteurella testudinis DSM 23072. Proteins placed by automatic annotation (unreviewed entries).

Sub-pathway: S-methyl-5-thio-alpha-D-ribose 1-phosphate from S-methyl-5'-thioadenosine (hydrolase route)
Step 1 of 2: adenosylhomocysteine nucleosidase (EC 3.2.2.9); methylthioadenosine nucleosidase (EC 3.2.2.16). Genes: mtnN (SAMN05660772_01578, A0A1W1VCE2)
  S-methyl-5'-thioadenosine + H2O = 5-(methylsulfanyl)-D-ribose + adenine [RHEA:13617]
  5'-deoxyadenosine + H2O = 5-deoxy-D-ribose + adenine [RHEA:29859]
  S-adenosyl-L-homocysteine + H2O = S-(5-deoxy-D-ribos-5-yl)-L-homocysteine + adenine [RHEA:17805]

Pathway: L-methionine biosynthesis via salvage pathway (amino-acid biosynthesis) in Pasteurella testudinis DSM 23072.
